S-adenosyl-L-methionine biosynthesis in Cuscuta australis

Class: Amino-acid biosynthesis. Proteins placed by automatic annotation (unreviewed entries).

Sub-pathway: S-adenosyl-L-methionine from L-methionine
Step 1 of 1: methionine adenosyltransferase (EC 2.5.1.6). Genes: DM860_000776 (A0A328CX83), DM860_002589 (A0A328D2H3)
  L-methionine + ATP + H2O = S-adenosyl-L-methionine + phosphate + diphosphate [RHEA:21080]
